Pathway: Arginine and proline metabolism - Kaistella antarctica
KEGG pathway cant00330
Organism: Kaistella antarctica (Prokaryotes > Bacteria > Bacteroidota > Kaistella)
The steps and any description are KEGG's general ones. This genome's genes are matched to them by orthology.
Only part of this genome's gene assignments is listed here.
Class: Metabolism > Amino acid metabolism

Proline degradation, proline => glutamate (module M00970, complete in this genome)
1. L-Proline => (S)-1-Pyrroline-5-carboxylate. L-Proline + Quinone <=> (S)-1-Pyrroline-5-carboxylate + Hydroquinone (R01253, EC 1.5.5.2). Catalysed by proline dehydrogenase: fadM (NCTC13489_00261).
2. (S)-1-Pyrroline-5-carboxylate <=> L-Glutamate 5-semialdehyde. L-Glutamate 5-semialdehyde <=> (S)-1-Pyrroline-5-carboxylate + H2O (R03314). Non-enzymatic.
3. L-Glutamate 5-semialdehyde => L-Glutamate. L-Glutamate 5-semialdehyde + NADP+ + H2O <=> L-Glutamate + NADPH + H+ (R13148, EC 1.2.1.88). Catalysed by 1-pyrroline-5-carboxylate dehydrogenase: rocA1 (NCTC13489_01967).

Polyamine biosynthesis, arginine => agmatine => putrescine => spermidine (module M00133, partly present)
1. L-Arginine => Agmatine. L-Arginine <=> Agmatine + CO2 (R00566, EC 4.1.1.19). Catalysed by arginine decarboxylase: speA (NCTC13489_01734).
2. Agmatine => Putrescine. Agmatine + H2O <=> Putrescine + Urea (R01157, EC 3.5.3.11). Catalysed by agmatinase: pah (NCTC13489_01729).
3. New starting compound: S-Adenosyl-L-methionine => S-Adenosylmethioninamine. Reaction R00178.
4. S-Adenosylmethioninamine + Putrescine => Spermidine. Reaction R01920.

Further reactions
- N4-Acetylaminobutanal => 4-Acetamidobutanoate. N4-Acetylaminobutanal + NAD+ + H2O <=> 4-Acetamidobutanoate + NADH + H+ (R05050, EC 1.2.1.3). Catalysed by aldehyde dehydrogenase (NAD+): calB (NCTC13489_00251), aldA (NCTC13489_02865).
- L-Ornithine <=> L-Glutamate 5-semialdehyde. L-Ornithine + 2-Oxoglutarate <=> L-Glutamate 5-semialdehyde + L-Glutamate (R00667, EC 2.6.1.13). Catalysed by ornithine--oxo-acid transaminase: rocD (NCTC13489_02679).
- 4-Aminobutyraldehyde => 4-Aminobutanoate. 4-Aminobutyraldehyde + NADP+ + H2O <=> 4-Aminobutanoate + NADPH + H+ (R01986, EC 1.2.1.3). Catalysed by aldehyde dehydrogenase (NAD+): calB, aldA.
- 4-Aminobutyraldehyde => 4-Aminobutanoate. 4-Aminobutyraldehyde + NAD+ + H2O <=> 4-Aminobutanoate + NADH + H+ (R02549, EC 1.2.1.3). Catalysed by aldehyde dehydrogenase (NAD+): calB, aldA.
- L-Glutamate 5-semialdehyde => L-Glutamate. L-Glutamate 5-semialdehyde + NAD+ + H2O <=> L-Glutamate + NADH + H+ (R00245, EC 1.2.1.88). Catalysed by 1-pyrroline-5-carboxylate dehydrogenase: rocA1.
- (S)-1-Pyrroline-5-carboxylate => L-Glutamate. (S)-1-Pyrroline-5-carboxylate + NAD+ + 2 H2O <=> L-Glutamate + NADH + H+ (R00707, EC 1.2.1.88). Catalysed by 1-pyrroline-5-carboxylate dehydrogenase: rocA1.
- L-4-Hydroxyglutamate semialdehyde => L-erythro-4-Hydroxyglutamate. L-erythro-4-Hydroxyglutamate + NADH + H+ <=> L-4-Hydroxyglutamate semialdehyde + NAD+ + H2O (R05051, EC 1.2.1.88). Catalysed by 1-pyrroline-5-carboxylate dehydrogenase: rocA1.
- L-erythro-4-Hydroxyglutamate => (4R)-4-Hydroxy-2-oxoglutarate. L-erythro-4-Hydroxyglutamate + 2-Oxoglutarate <=> (4R)-4-Hydroxy-2-oxoglutarate + L-Glutamate (R05052, EC 2.6.1.1). Catalysed by aspartate aminotransferase: aspC_1 (NCTC13489_00837).
- L-1-Pyrroline-3-hydroxy-5-carboxylate => L-erythro-4-Hydroxyglutamate. L-1-Pyrroline-3-hydroxy-5-carboxylate + NAD+ + 2 H2O <=> L-erythro-4-Hydroxyglutamate + NADH + H+ (R04444, EC 1.2.1.88). Catalysed by 1-pyrroline-5-carboxylate dehydrogenase: rocA1.
- L-1-Pyrroline-3-hydroxy-5-carboxylate => L-erythro-4-Hydroxyglutamate. L-1-Pyrroline-3-hydroxy-5-carboxylate + NADP+ + 2 H2O <=> L-erythro-4-Hydroxyglutamate + NADPH + H+ (R04445, EC 1.2.1.88). Catalysed by 1-pyrroline-5-carboxylate dehydrogenase: rocA1.

Modules complete in this genome
- Proline degradation, proline => glutamate (M00970)
